Organism: Durio zibethinus
Source: MapMan bin assignment (PLAZA 5.0)

Genes assigned to this bin (3):
- Duzib150G0715
- Duzib168G2031
- Duzib170G0655

MapMan bin: Vesicle trafficking > endocytic trafficking > ESCRT-mediated sorting > VPS4-VTA1 ESCRT-disassembly complex > ATPase component VPS4/SKD1
Identifier: 22.4.1.4.1
Parent bin: Vesicle trafficking > endocytic trafficking > ESCRT-mediated sorting > VPS4-VTA1 ESCRT-disassembly complex
